# Coenzyme metabolism > S-adenosyl methionine (SAM) cycle > S-adenosyl homocysteine hydrolase

Organism: Olea europaea
Source: MapMan bin assignment (PLAZA 5.0)

Genes assigned to this bin (3):
- Oeu002928.1
- Oeu043436.1
- Oeu056424.3

Identifier: 7.3.2
Parent bin: Coenzyme metabolism > S-adenosyl methionine (SAM) cycle
